Organism: Thermaerobacter marianensis DSM 12885. Proteins placed by automatic annotation (unreviewed entries).

Sub-pathway: AMP from ADP
Step 1 of 1: adenylate kinase (EC 2.7.4.3). Genes: adk (Tmar_2275, E6SKY0)
  AMP + ATP = 2 ADP [RHEA:12973]

Sub-pathway: AMP from adenine
Step 1 of 1: adenine phosphoribosyltransferase (EC 2.4.2.7). Genes: apt (Tmar_1188, E6SL70)
  AMP + diphosphate = 5-phospho-alpha-D-ribose 1-diphosphate + adenine [RHEA:16609]

Pathway: AMP biosynthesis via salvage pathway (purine metabolism) in Thermaerobacter marianensis DSM 12885.
